Carbohydrate-active enzymes of one genome, by CAZy family (locus or protein name [GenBank protein]).
Glycoside Hydrolases (GH) in 128 proteins; GlycosylTransferases (GT) in 57 proteins; Polysaccharide Lyases (PL) in 5 proteins; Carbohydrate Esterases (CE) in 15 proteins; Auxiliary Activitys (AA) in 4 proteins; Carbohydrate-Binding Modules (CBM) in 54 proteins

GH1 (5): ASR50_33495 [ALV53851.1]; ASR50_12225 [ALV54385.1]; ASR50_02775 [ALV48433.1]; ASR50_29615 [ALV53165.1]; ASR50_13605 [ALV50342.1]
GH2 (2): ASR50_31780 [ALV54698.1]; ASR50_03275 [ALV48514.1]
GH2+CBM42 (1): ASR50_03270 [ALV48513.1]
GH2+CBMnc+GH2 (1): ASR50_28965 [ALV53046.1]
GH3 (4): ASR50_31005 [ALV54686.1]; ASR50_25670 [ALV52468.1]; ASR50_13375 [ALV50299.1]; ASR50_03030 [ALV48477.1]
GH4 (2): ASR50_12885 [ALV50213.1]; ASR50_30005 [ALV53230.1]
GH5 (2): ASR50_33700 [ALV54726.1]; ASR50_33260 [ALV54720.1]
GH6 (3): ASR50_28745 [ALV53008.1]; ASR50_06865 [ALV49149.1]; ASR50_13790 [ALV50373.1]
GH10 (1): ASR50_21345 [ALV51700.1]
GH10+CBM13 (1): ASR50_31470 [ALV53487.1]
GH11 (1): ASR50_26765 [ALV52664.1]
GH11+CBM2 (1): ASR50_30965 [ALV53401.1]
GH12 (1): ASR50_25700 [ALV52474.1]
GH12+CBM2 (1): ASR50_33355 [ALV53826.1]
GH13 (10): ASR50_24630 [ALV52278.1]; ASR50_16255 [ALV50812.1]; ASR50_04180 [ALV48663.1]; ASR50_27770 [ALV52846.1]; ASR50_10830 [ALV49863.1]; ASR50_09440 [ALV49604.1]; ASR50_24635 [ALV52279.1]; ASR50_10825 [ALV49862.1]; ASR50_30095 [ALV53247.1]; ASR50_04185 [ALV48664.1]
GH13+CBM41+CBM41+CBM48+GH13 (1): ASR50_10820 [ALV49861.1]
GH15 (4): ASR50_08880 [ALV54337.1]; ASR50_08565 (fragment) [ALV54332.1]; ASR50_05185 [ALV48847.1]; ASR50_02450 [ALV48383.1]
GH16 (1): ASR50_29985 [ALV53226.1]
GH16+CBM13 (1): ASR50_03630 [ALV48569.1]
GH18 (3): ASR50_13610 [ALV54410.1]; ASR50_20890 [ALV54519.1]; ASR50_06770 [ALV49130.1]
GH20 (2): ASR50_14235 [ALV54419.1]; ASR50_22280 [ALV54541.1]
GH23 (1): ASR50_17905 [ALV54472.1]
GH25 (3): ASR50_24750 [ALV52300.1]; ASR50_24055 [ALV52170.1]; ASR50_28420 [ALV52958.1]
GH31 (2): ASR50_33275 [ALV53810.1]; ASR50_06585 [ALV49095.1]
GH33 (1): ASR50_28895 [ALV53033.1]
GH35 (2): ASR50_07560 [ALV49269.1]; ASR50_11775 [ALV50030.1]
GH36 (1): ASR50_33080 [ALV53775.1]
GH38 (1): ASR50_31810 [ALV53550.1]
GH39 (1): ASR50_27270 [ALV52753.1]
GH42 (2): ASR50_33200 [ALV53798.1]; ASR50_25690 [ALV52472.1]
GH43 (1): ASR50_11765 (fragment) [ALV50028.1]
GH43+CBM91 (2): ASR50_27450 [ALV52787.1]; ASR50_09170 [ALV49553.1]
GH46 (1): ASR50_09875 [ALV49685.1]
GH51 (1): ASR50_11780 [ALV50031.1]
GH55 (1): ASR50_29595 [ALV53161.1]
GH64 (2): ASR50_33320 [ALV53819.1]; ASR50_32775 [ALV53724.1]
GH65 (3): ASR50_03125 [ALV48493.1]; ASR50_32750 [ALV53720.1]; ASR50_32870 [ALV53741.1]
GH67 (1): ASR50_27280 [ALV52755.1]
GH74+CBM2 (1): ASR50_29355 [ALV53117.1]
GH75 (1): ASR50_04770 [ALV48773.1]
GH77 (1): ASR50_12840 [ALV50206.1]
GH78 (1): ASR50_33920 [ALV53921.1]
GH81 (1): ASR50_29715 [ALV53183.1]
GH84+CBM32 (1): ASR50_12850 [ALV50208.1]
GH87+CBM32 (1): ASR50_30100 [ALV53248.1]
GH92 (2): ASR50_33305 [ALV53816.1]; ASR50_33720 [ALV53889.1]
GH95 (1): ASR50_25695 [ALV52473.1]
GH97+CBM51 (1): ASR50_03695 [ALV48579.1]
GH109 (1): ASR50_33870 [ALV53912.1]
GH114 (1): ASR50_10615 [ALV49822.1]
GH136+CBM13 (1): ASR50_07540 (fragment) [ALV49267.1]
GH154 (1): ASR50_03735 [ALV48587.1]
GH171 (1): ASR50_08115 [ALV49370.1]
GH176 (1): ASR50_33140 [ALV53786.1]
GH178 (1): ASR50_11225 [ALV49931.1]
GH184 (1): ASR50_23330 [ALV54565.1]
GH193 (1): ASR50_02770 [ALV48432.1]
GHnc (13): ASR50_33455 [ALV53843.1]; ASR50_35005 [ALV54104.1]; ASR50_08740 [ALV49476.1]; ASR50_31695 [ALV53529.1]; ASR50_22025 [ALV51820.1]; ASR50_00430 [ALV48041.1]; ASR50_19535 [ALV51380.1]; ASR50_09765 [ALV49666.1]; ASR50_22955 [ALV51981.1]; ASR50_21015 [ALV51643.1]; ASR50_11675 [ALV50011.1]; ASR50_13170 [ALV50260.1]; ASR50_11270 [ALV49939.1]
GHnc+CBM50 (3): ASR50_19780 [ALV51425.1]; ASR50_31755 [ALV53541.1]; ASR50_19785 [ALV51426.1]
GT1 (3): ASR50_05045 [ALV54279.1]; ASR50_03465 [ALV48546.1]; ASR50_27810 [ALV52850.1]
GT2 (20): ASR50_20060 [ALV51473.1]; ASR50_14455 [ALV50491.1]; ASR50_26850 [ALV52680.1]; ASR50_06740 [ALV49124.1]; ASR50_17430 [ALV51020.1]; ASR50_27640 [ALV52821.1]; ASR50_20155 [ALV51490.1]; ASR50_04665 [ALV48753.1]; ASR50_14430 [ALV50486.1]; ASR50_13780 [ALV50371.1]; ASR50_28290 [ALV52933.1]; ASR50_22365 [ALV51875.1]; ASR50_22350 [ALV51873.1]; ASR50_26730 [ALV52658.1]; ASR50_14480 [ALV50496.1]; ASR50_28295 [ALV52934.1]; ASR50_04030 [ALV48635.1]; ASR50_05090 [ALV48833.1]; ASR50_14425 [ALV50485.1]; ASR50_14420 [ALV50484.1]
GT4 (13): ASR50_18260 [ALV51153.1]; ASR50_08575 [ALV49450.1]; ASR50_10415 [ALV49785.1]; ASR50_11820 [ALV50037.1]; ASR50_13135 [ALV50254.1]; ASR50_26885 [ALV52686.1]; ASR50_29910 [ALV53213.1]; ASR50_07200 [ALV49213.1]; ASR50_31770 [ALV53543.1]; ASR50_27370 [ALV52772.1]; ASR50_26925 [ALV52693.1]; ASR50_04035 [ALV48636.1]; ASR50_23520 [ALV52079.1]
GT9 (1): ASR50_28285 (fragment) [ALV52932.1]
GT20 (1): ASR50_18505 [ALV51197.1]
GT28 (2): ASR50_02740 [ALV54231.1]; ASR50_10170 [ALV49741.1]
GT35 (1): ASR50_24640 [ALV52280.1]
GT39 (1): ASR50_19515 [ALV51376.1]
GT51 (4): ASR50_16890 [ALV54452.1]; ASR50_23005 [ALV51989.1]; ASR50_15225 [ALV50630.1]; ASR50_14000 [ALV50409.1]
GT81 (1): ASR50_18510 [ALV51198.1]
GT87 (1): ASR50_11285 [ALV49941.1]
GT119 (4): ASR50_10175 [ALV49742.1]; ASR50_12580 [ALV50161.1]; ASR50_16645 [ALV50879.1]; ASR50_24125 [ALV52182.1]
GT121 (1): ASR50_13145 [ALV50256.1]
GTnc (2): ASR50_30440 [ALV53315.1]; ASR50_28280 [ALV52931.1]
PL1 (2): ASR50_10885 [ALV49871.1]; ASR50_09155 [ALV49550.1]
PL3 (1): ASR50_05550 [ALV48910.1]
PL12 (1): ASR50_26900 [ALV52688.1]
PL26 (1): ASR50_07260 [ALV49222.1]
CE1 (1): ASR50_14345 [ALV50471.1]
CE3+CBM2 (1): ASR50_05285 [ALV48865.1]
CE4 (2): ASR50_31890 [ALV54701.1]; ASR50_16110 [ALV50788.1]
CE4+GT2 (2): ASR50_14320 [ALV50466.1]; ASR50_06900 [ALV49156.1]
CE7 (3): ASR50_04825 [ALV48784.1]; ASR50_28890 [ALV53032.1]; ASR50_27250 [ALV52749.1]
CE8 (1): ASR50_09150 [ALV49549.1]
CE9 (1): ASR50_18480 [ALV51193.1]
CE12 (2): ASR50_27375 [ALV54620.1]; ASR50_09160 [ALV49551.1]
CE14 (2): ASR50_23270 [ALV52036.1]; ASR50_22700 [ALV51936.1]
AA10 (3): ASR50_03495 [ALV48550.1]; ASR50_08325 [ALV49407.1]; ASR50_13760 [ALV50369.1]
AA10+CBM2 (1): ASR50_33350 [ALV53825.1]
CBM2 (1): ASR50_28030 [ALV52888.1]
CBM2+GH18 (1): ASR50_24350 [ALV52223.1]
CBM2+GH48 (1): ASR50_29360 [ALV53118.1]
CBM2+GH6 (1): ASR50_29365 [ALV53119.1]
CBM3+GHnc (1): ASR50_33310 [ALV53817.1]
CBM4+GH9 (1): ASR50_32430 [ALV53662.1]
CBM6 (1): ASR50_29480 [ALV53141.1]
CBM12 (1): ASR50_03980 [ALV48627.1]
CBM12+GH19 (1): ASR50_04540 [ALV48728.1]
CBM13 (4): ASR50_01690 [ALV48257.1]; ASR50_15700 [ALV50716.1]; ASR50_02895 [ALV48454.1]; ASR50_32180 [ALV53616.1]
CBM16+GH18 (2): ASR50_25630 [ALV52461.1]; ASR50_22835 [ALV51961.1]
CBM25+CBM25+GH13 (1): ASR50_31015 [ALV53408.1]
CBM32 (1): ASR50_03690 [ALV48578.1]
CBM32+CBM32+GH87 (1): ASR50_03725 [ALV48585.1]
CBM35 (2): ASR50_03375 [ALV48530.1]; ASR50_18470 [ALV51191.1]
CBM48+GH13 (6): ASR50_27775 [ALV54624.1]; ASR50_04165 [ALV48660.1]; ASR50_24710 [ALV52292.1]; ASR50_04195 [ALV48666.1]; ASR50_27745 [ALV52841.1]; ASR50_24620 [ALV52276.1]
CBM50 (4): ASR50_34930 [ALV54093.1]; ASR50_30520 [ALV53329.1]; ASR50_00505 [ALV48052.1]; ASR50_15740 [ALV50723.1]
CBMnc (2): ASR50_33365 [ALV53827.1]; ASR50_01705 [ALV48259.1]
CBMnc+GH62 (1): ASR50_31465 [ALV53486.1]
CBMnc+GH92 (1): ASR50_27285 [ALV52756.1]

Name of this entry: Streptomyces sp. 4F.